Organism: Lonicera japonica
Source: MapMan bin assignment (PLAZA 5.0)

Genes assigned to this bin (2):
- Lj3A847T42
- Lj4A810T54

MapMan bin: Photosynthesis > calvin cycle > glyceraldehyde 3-phosphate dehydrogenase
Identifier: 1.2.3
Parent bin: Photosynthesis > calvin cycle
